# Lipid metabolism > fatty acid biosynthesis > plastidial fatty acid synthase (ptFAS) system > hydroxyacyl-ACP dehydratase (ptHD)

Organism: Oryza sativa Kitaake
Source: MapMan bin assignment (PLAZA 5.0)

Genes assigned to this bin (2):
- OsKitaake05g173600
- OsKitaake08g072100

Identifier: 5.1.4.3
Parent bin: Lipid metabolism > fatty acid biosynthesis > plastidial fatty acid synthase (ptFAS) system
